Lysine degradation - Salmonella bongori NCTC 12419
KEGG pathway sbg00310
Organism: Salmonella bongori NCTC 12419 (Prokaryotes > Bacteria > Enterobacteria > Salmonella)
The steps and any description are KEGG's general ones. This genome's genes are matched to them by orthology.
Class: Metabolism > Amino acid metabolism

Lysine degradation, bacteria, L-lysine => succinate (module M00956, complete in this genome)
(1) L-Lysine => Cadaverine. L-Lysine <=> Cadaverine + CO2 (R00462, EC 4.1.1.18). Catalysed by lysine decarboxylase: ldcC (SBG_0225), cadA (SBG_2334).
(2) Cadaverine => 5-Aminopentanal. Cadaverine + 2-Oxoglutarate <=> 5-Aminopentanal + L-Glutamate (R12214, EC 2.6.1.82). Catalysed by putrescine aminotransferase: SBG_2853.
(3) 5-Aminopentanal => 5-Aminopentanoate. 5-Aminopentanal + NAD+ + H2O <=> 5-Aminopentanoate + NADH + H+ (R12215, EC 1.2.1.19). Catalysed by aminobutyraldehyde dehydrogenase: SBG_1421.
(4) 5-Aminopentanoate <=> 5-Oxopentanoate. 5-Aminopentanoate + 2-Oxoglutarate <=> 5-Oxopentanoate + L-Glutamate (R02274, EC 2.6.1.48). Catalysed by 4-aminobutyrate aminotransferase / (S)-3-amino-2-methylpropionate transaminase / 5-aminovalerate transaminase: gabT (SBG_2417).
(5) 5-Oxopentanoate <=> Glutarate. 5-Oxopentanoate + NAD+ + H2O <=> Glutarate + NADH + H+ (R02401, EC 1.2.1.20). Catalysed by succinate-semialdehyde dehydrogenase / glutarate-semialdehyde dehydrogenase: gabD (SBG_2416), SBG_3935.
(6) Glutarate + 2-Oxoglutarate => (S)-2-Hydroxyglutarate + Succinate. Glutarate + 2-Oxoglutarate + Oxygen <=> (S)-2-Hydroxyglutarate + Succinate + CO2 (R12216, EC 1.14.11.64). Catalysed by glutarate dioxygenase: SBG_2414.
(7) (S)-2-Hydroxyglutarate => 2-Oxoglutarate. (S)-2-Hydroxyglutarate + Quinone <=> 2-Oxoglutarate + Hydroquinone (R12217, EC 1.1.5.13). Catalysed by (S)-2-hydroxyglutarate dehydrogenase: ygaF (SBG_2415).

Lysine degradation, bacteria, L-lysine => glutarate => succinate/acetyl-CoA (module M00957, partly present)
(1) L-Lysine => 5-Aminopentanamide. Reaction R00449. No gene is listed for this step.
(2) 5-Aminopentanamide => 5-Aminopentanoate. Reaction R02273. No gene is listed for this step.
(3) 5-Aminopentanoate <=> 5-Oxopentanoate. Reaction R02274 (gabT), as in step 4 of module M00956.
(4) 5-Oxopentanoate <=> Glutarate. Reaction R02401 (gabD, SBG_3935), as in step 5 of module M00956.
(5) Glutarate + 2-Oxoglutarate => (S)-2-Hydroxyglutarate + Succinate. Reaction R12216 (SBG_2414), as in step 6 of module M00956.
(6) (S)-2-Hydroxyglutarate => 2-Oxoglutarate. Reaction R12217 (ygaF), as in step 7 of module M00956.
(7) From the product of step 4: Glutarate => Glutaryl-CoA. Reaction R13035. No gene is listed for this step.
(8) Glutaryl-CoA => Crotonoyl-CoA. Reaction R02488. No gene is listed for this step.
(9) Crotonoyl-CoA => (S)-3-Hydroxybutanoyl-CoA. (S)-3-Hydroxybutanoyl-CoA <=> Crotonoyl-CoA + H2O (R03026, EC 4.2.1.17). Catalysed by 3-hydroxyacyl-CoA dehydrogenase / enoyl-CoA hydratase / 3-hydroxybutyryl-CoA epimerase: SBG_2167; 3-hydroxyacyl-CoA dehydrogenase / enoyl-CoA hydratase / 3-hydroxybutyryl-CoA epimerase / enoyl-CoA isomerase: fadB (SBG_3514).
(10) (S)-3-Hydroxybutanoyl-CoA <=> Acetoacetyl-CoA. (S)-3-Hydroxybutanoyl-CoA + NAD+ <=> Acetoacetyl-CoA + NADH + H+ (R01975, EC 1.1.1.35). Catalysed by 3-hydroxyacyl-CoA dehydrogenase / enoyl-CoA hydratase / 3-hydroxybutyryl-CoA epimerase: SBG_2167; 3-hydroxyacyl-CoA dehydrogenase / enoyl-CoA hydratase / 3-hydroxybutyryl-CoA epimerase / enoyl-CoA isomerase: fadB.
(11) Acetoacetyl-CoA => Acetyl-CoA. 2 Acetyl-CoA <=> CoA + Acetoacetyl-CoA (R00238, EC 2.3.1.9). Catalysed by acetyl-CoA C-acetyltransferase: yqeF (SBG_2624).

Further reactions
L-Lysine <=> D-Lysine (R00460, EC 5.1.1.10). Catalysed by amino-acid racemase: ygeA (SBG_2620).
2-Oxoadipate => (R)-2-Hydroxyglutarate. 2-Oxoadipate + Oxygen <=> (R)-2-Hydroxyglutarate + CO2 (R13011, EC 1.13.11.93). Catalysed by 2-oxoadipate dioxygenase/decarboxylase: SBG_1451.
(R)-2-Hydroxyglutarate <=> 2-Oxoglutarate (R13036, EC 1.1.-.-). Catalysed by (R)-2-hydroxyglutarate dehydrogenase: SBG_1205.
[Dihydrolipoyllysine-residue succinyltransferase] S-glutaryldihydrolipoyllysine => Glutaryl-CoA. Glutaryl-CoA + Enzyme N6-(dihydrolipoyl)lysine <=> CoA + [Dihydrolipoyllysine-residue succinyltransferase] S-glutaryldihydrolipoyllysine (R02571, EC 2.3.1.61). Catalysed by 2-oxoglutarate dehydrogenase E2 component (dihydrolipoamide succinyltransferase): sucB (SBG_0631).
Enzyme N6-(dihydrolipoyl)lysine => Enzyme N6-(lipoyl)lysine. Enzyme N6-(dihydrolipoyl)lysine + NAD+ <=> Enzyme N6-(lipoyl)lysine + NADH + H+ (R07618, EC 1.8.1.4). Catalysed by dihydrolipoyl dehydrogenase: lpdA (SBG_0149).

Modules complete in this genome
Lysine degradation, bacteria, L-lysine => succinate (M00956)
